A KEGG organism pathway
Organism: Tritonibacter mobilis (Prokaryotes > Bacteria > Alphaproteobacteria > Tritonibacter)
Projected from a reference pathway through KEGG orthologs, so not all of it need apply to this organism.

[Reactions]
Sulfoacetaldehyde => Acetyl phosphate + Sulfite. Sulfoacetaldehyde + Orthophosphate <=> Acetyl phosphate + Sulfite (R05651, EC 2.3.3.15). Catalysed by sulfoacetaldehyde acetyltransferase: K529_018345.
Taurine => 5-L-Glutamyl-taurine. (5-L-Glutamyl)-peptide + Taurine <=> Peptide + 5-L-Glutamyl-taurine (R01687, EC 2.3.2.2). Catalysed by gamma-glutamyltranspeptidase / glutathione hydrolase: K529_000375, K529_002180, K529_019610, K529_021550.
Taurine + Pyruvate <=> Sulfoacetaldehyde + L-Alanine (R05652, EC 2.6.1.77). Catalysed by taurine-pyruvate aminotransferase: K529_018320.
L-Alanine <=> Pyruvate. L-Alanine + NAD+ + H2O <=> Pyruvate + Ammonia + NADH + H+ (R00396, EC 1.4.1.1). Catalysed by alanine dehydrogenase: K529_020305.

This pathway is Taurine and hypotaurine metabolism - Tritonibacter mobilis.
KEGG pathway rmb00430
Class: Metabolism > Metabolism of other amino acids
